One subsystem of AGORA2 Bacteroides stercoris ERR2230094, a genome-scale metabolic model of Bacteroides stercoris ERR2230094, version 2.01: 261 reactions (part 1 of 2).

reaction | equation | compartment | EC | gene rule | PMID
1,2-Diacyl-sn-glycerol (dioctadecanoyl, n-C18:0) diffusion extracellular to periplasm | 1,2-Diacyl-sn-glycerol (dioctadecanoyl, n-C18:0) [extracellular space] ⇌ 1,2-Diacyl-sn-glycerol (dioctadecanoyl, n-C18:0) [periplasm] | several | - | - | -
1,2 diacylglycerol transport (extracellular to cytoplasm, n-C18:0), periplasmatic | 1,2-Diacyl-sn-glycerol (dioctadecanoyl, n-C18:0) [periplasm] → 1,2-Diacyl-sn-glycerol (dioctadecanoyl, n-C18:0) [cytosol] | several | - | - | -
(S)-propane-1,2-diol diffusion extracellular to periplasm | (S)-propane-1,2-diol [extracellular space] ⇌ (S)-propane-1,2-diol [periplasm] | several | - | - | -
S-Propane-1,2-diol facilitated transport, periplasmatic | (S)-propane-1,2-diol [periplasm] ⇌ (S)-propane-1,2-diol [cytosol] | several | - | - | -
meso-2,6-Diaminoheptanedioate diffusion extracellular to periplasm | meso-2,6-Diaminoheptanedioate [extracellular space] ⇌ meso-2,6-Diaminoheptanedioate [periplasm] | several | - | - | -
meso-2,6-Diaminoheptanedioate transport via proton symport, reversible, periplasmatic | meso-2,6-Diaminoheptanedioate [periplasm] + H+ [periplasm] ⇌ meso-2,6-Diaminoheptanedioate [cytosol] + H+ [cytosol] | several | - | - | -
4-Aminobenzoate diffusion extracellular to periplasm | 4-Aminobenzoate [extracellular space] ⇌ 4-Aminobenzoate [periplasm] | several | - | - | -
4-aminobenzoic acid transport via proton symport, periplasmatic | 4-Aminobenzoate [periplasm] + H+ [periplasm] → 4-Aminobenzoate [cytosol] + H+ [cytosol] | several | - | - | -
acetate diffusion extracellular to periplasm | Acetate [extracellular space] ⇌ Acetate [periplasm] | several | - | - | -
acetate transporter, periplasmatic | Acetate [periplasm] ⇌ Acetate [cytosol] | several | - | - | -
Adenine diffusion extracellular to periplasm | Adenine [extracellular space] ⇌ Adenine [periplasm] | several | - | - | -
adenine transport in via proton symport, periplasmatic | Adenine [periplasm] + H+ [periplasm] → Adenine [cytosol] + H+ [cytosol] | several | - | - | -
Adenosine diffusion extracellular to periplasm | Adenosine [extracellular space] ⇌ Adenosine [periplasm] | several | - | - | -
Adenosine Transport Cnt3, periplasmatic | Adenosine [periplasm] + H+ [periplasm] ⇌ Adenosine [cytosol] + H+ [cytosol] | several | - | - | -
Adenosylcobalamin diffusion extracellular to periplasm | Adenosylcobalamin [extracellular space] ⇌ Adenosylcobalamin [periplasm] | several | - | - | -
Adenosylcobalamin transport via ABC system, periplasmatic | Adenosylcobalamin [periplasm] + ATP [cytosol] + H2O [cytosol] → Adenosylcobalamin [cytosol] + ADP [cytosol] + H+ [cytosol] + phosphate [cytosol] | several | - | - | -
L-alanine diffusion extracellular to periplasm | L-alanine [extracellular space] ⇌ L-alanine [periplasm] | several | - | - | -
L-Alanine Reversible Transport via Proton Symport, periplasmatic | L-alanine [periplasm] + H+ [periplasm] ⇌ L-alanine [cytosol] + H+ [cytosol] | several | - | - | -
Amylopectin, 900 repeat units diffusion extracellular to periplasm | Amylopectin, 900 repeat units [extracellular space] ⇌ Amylopectin, 900 repeat units [periplasm] | several | - | - | -
amylose (n=300 repeat units, alpha-1,4-glc) diffusion extracellular to periplasm | amylose (n=300 repeat units, alpha-1,4-glc) [extracellular space] ⇌ amylose (n=300 repeat units, alpha-1,4-glc) [periplasm] | several | - | - | -
L-arginine diffusion extracellular to periplasm | L-arginine [extracellular space] ⇌ L-arginine [periplasm] | several | - | - | -
L arginine transport in via proton symport, periplasmatic | L-arginine [periplasm] + H+ [periplasm] → L-arginine [cytosol] + H+ [cytosol] | several | - | - | -
Arsenobetaine diffusion extracellular to periplasm | Arsenobetaine [extracellular space] ⇌ Arsenobetaine [periplasm] | several | - | - | -
arsenobetaine transport in via ABC system, periplasmatic | Arsenobetaine [periplasm] + ATP [cytosol] + H2O [cytosol] → ADP [cytosol] + Arsenobetaine [cytosol] + H+ [cytosol] + phosphate [cytosol] | several | - | - | -
L-asparagine diffusion extracellular to periplasm | L-asparagine [extracellular space] ⇌ L-asparagine [periplasm] | several | - | - | -
L-asparagine reversible transport via proton symport, periplasmatic | L-asparagine [periplasm] + H+ [periplasm] ⇌ L-asparagine [cytosol] + H+ [cytosol] | several | - | - | -
L-aspartate diffusion extracellular to periplasm | L-aspartate [extracellular space] ⇌ L-aspartate [periplasm] | several | - | - | -
L-aspartate reversible transport via proton symport, periplasmatic | L-aspartate [periplasm] + H+ [periplasm] ⇌ L-aspartate [cytosol] + H+ [cytosol] | several | - | - | -
Biotin diffusion extracellular to periplasm | Biotin [extracellular space] ⇌ Biotin [periplasm] | several | - | - | -
Biotin transport via ABC system, periplasmatic | ATP [cytosol] + Biotin [periplasm] + H2O [cytosol] → ADP [cytosol] + Biotin [cytosol] + H+ [cytosol] + phosphate [cytosol] | several | - | - | -
calcium(2+) diffusion extracellular to periplasm | calcium(2+) [extracellular space] ⇌ calcium(2+) [periplasm] | several | 3.6.3.8 | - | -
citrate-ca2[c]:H+ symporter, periplasmatic | calcium(2+) [periplasm] + Citrate [periplasm] + H+ [periplasm] ⇌ calcium(2+) [cytosol] + Citrate [cytosol] + H+ [cytosol] | several | - | - | -
Cob(I)alamin diffusion extracellular to periplasm | Cob(I)alamin [extracellular space] ⇌ Cob(I)alamin [periplasm] | several | - | - | -
Cob(1)alamin transport via ABC system, periplasmatic | ATP [cytosol] + Cob(I)alamin [periplasm] + H2O [cytosol] → ADP [cytosol] + Cob(I)alamin [cytosol] + H+ [cytosol] + phosphate [cytosol] | several | 3.6.3.33 | - | -
Cob(II)alamin diffusion extracellular to periplasm | Cob(II)alamin [extracellular space] ⇌ Cob(II)alamin [periplasm] | several | - | - | -
Cob(II)alamin transport via ABC system, periplasmatic | ATP [cytosol] + Cob(II)alamin [periplasm] + H2O [cytosol] → ADP [cytosol] + Cob(II)alamin [cytosol] + H+ [cytosol] + phosphate [cytosol] | several | - | - | -
cadmium transport out via ABC system, periplasmatic | ATP [cytosol] + Cadmium [cytosol] + H2O [cytosol] → ADP [cytosol] + Cadmium [periplasm] + H+ [cytosol] + phosphate [cytosol] | several | - | - | -
Cadmium diffusion extracellular to periplasm | Cadmium [extracellular space] ⇌ Cadmium [periplasm] | several | - | - | -
Cholesterol uptake (extracellular), periplasmatic | cholesterol [periplasm] → cholesterol [cytosol] | several | - | - | -
Citrate diffusion extracellular to periplasm | Citrate [extracellular space] ⇌ Citrate [periplasm] | several | - | - | -
Chloride diffusion extracellular to periplasm | Chloride [extracellular space] ⇌ Chloride [periplasm] | several | - | - | -
Major Facilitator(MFS) TCDB:2.A.1.14.6, periplasmatic | Chloride [periplasm] ⇌ Chloride [cytosol] | several | - | - | -
carbon dioxide diffusion extracellular to periplasm | CO2 [extracellular space] ⇌ CO2 [periplasm] | several | - | - | -
CO2 Transporter via Diffusion, periplasmatic | CO2 [periplasm] ⇌ CO2 [cytosol] | several | - | - | -
Co2+ diffusion extracellular to periplasm | Co2+ [extracellular space] ⇌ Co2+ [periplasm] | several | - | - | -
Cobalt transport via ABC system, periplasmatic | ATP [cytosol] + Co2+ [periplasm] + H2O [cytosol] → ADP [cytosol] + Co2+ [cytosol] + H+ [cytosol] + phosphate [cytosol] | several | - | - | -
chromate transport out via proton antiport, periplasmatic | chromate [cytosol] + H+ [periplasm] ⇌ chromate [periplasm] + H+ [cytosol] | several | - | - | -
chromate diffusion extracellular to periplasm | chromate [extracellular space] ⇌ chromate [periplasm] | several | - | - | -
crotonobetaine diffusion extracellular to periplasm | crotonobetaine [extracellular space] ⇌ crotonobetaine [periplasm] | several | - | - | -
Crotono-betaine ABC transport, periplasmatic | ATP [cytosol] + crotonobetaine [periplasm] + H2O [cytosol] → ADP [cytosol] + crotonobetaine [cytosol] + H+ [cytosol] + phosphate [cytosol] | several | - | - | -
Cu2+ diffusion extracellular to periplasm | Cu2+ [extracellular space] ⇌ Cu2+ [periplasm] | several | - | - | -
Copper transport via ABC system, periplasmatic | ATP [cytosol] + Cu2+ [periplasm] + H2O [cytosol] → ADP [cytosol] + Cu2+ [cytosol] + H+ [cytosol] + phosphate [cytosol] | several | - | - | -
Copper export via ATPase, periplasmatic | ATP [cytosol] + Cu2+ [cytosol] + H2O [cytosol] → ADP [cytosol] + Cu2+ [periplasm] + H+ [cytosol] + phosphate [cytosol] | several | - | - | -
L-cysteine diffusion extracellular to periplasm | L-cysteine [extracellular space] ⇌ L-cysteine [periplasm] | several | - | - | -
L-cysteine reversible transport via proton symport, periplasmatic | L-cysteine [periplasm] + H+ [periplasm] ⇌ L-cysteine [cytosol] + H+ [cytosol] | several | - | - | -
Cytidine diffusion extracellular to periplasm | Cytidine [extracellular space] ⇌ Cytidine [periplasm] | several | - | - | -
Cytidine Transport in via Proton Symport, Reversible, periplasmatic | Cytidine [periplasm] + H+ [periplasm] ⇌ Cytidine [cytosol] + H+ [cytosol] | several | - | - | -
2-deoxyadenosine diffusion extracellular to periplasm | 2-deoxyadenosine [extracellular space] ⇌ 2-deoxyadenosine [periplasm] | several | - | - | -
deoxyadenosine transport in via proton symport reversible, periplasmatic | 2-deoxyadenosine [periplasm] + H+ [periplasm] ⇌ 2-deoxyadenosine [cytosol] + H+ [cytosol] | several | - | - | -
Deoxycytidine diffusion extracellular to periplasm | Deoxycytidine [extracellular space] ⇌ Deoxycytidine [periplasm] | several | - | - | -
deoxycytidine transport in via proton symport reversible, periplasmatic | Deoxycytidine [periplasm] + H+ [periplasm] ⇌ Deoxycytidine [cytosol] + H+ [cytosol] | several | - | - | -
Dextrin diffusion extracellular to periplasm | Dextrin [extracellular space] ⇌ Dextrin [periplasm] | several | - | - | -
Dextrin uptake via ABC transporter, periplasmatic | ATP [cytosol] + Dextrin [periplasm] + H2O [cytosol] → ADP [cytosol] + Dextrin [cytosol] + H+ [cytosol] + phosphate [cytosol] | several | - | - | -
Deoxyguanosine diffusion extracellular to periplasm | Deoxyguanosine [extracellular space] ⇌ Deoxyguanosine [periplasm] | several | - | - | -
deoxyguanosine transport in via proton symport, periplasmatic | Deoxyguanosine [periplasm] + H+ [periplasm] → Deoxyguanosine [cytosol] + H+ [cytosol] | several | - | - | -
Deoxyinosine diffusion extracellular to periplasm | Deoxyinosine [extracellular space] ⇌ Deoxyinosine [periplasm] | several | - | - | -
deoxyinosine transport in via proton symport, periplasmatic | Deoxyinosine [periplasm] + H+ [periplasm] → Deoxyinosine [cytosol] + H+ [cytosol] | several | - | - | -
Deoxyuridine diffusion extracellular to periplasm | Deoxyuridine [extracellular space] ⇌ Deoxyuridine [periplasm] | several | - | - | -
deoxyuridine transport in via proton symport, periplasmatic | Deoxyuridine [periplasm] + H+ [periplasm] → Deoxyuridine [cytosol] + H+ [cytosol] | several | - | - | -
Fe2+ diffusion extracellular to periplasm | Fe2+ [extracellular space] ⇌ Fe2+ [periplasm] | several | - | - | -
iron (II) transport via ABC system, periplasmatic | ATP [cytosol] + Fe2+ [periplasm] + H2O [cytosol] → ADP [cytosol] + Fe2+ [cytosol] + H+ [cytosol] + phosphate [cytosol] | several | - | - | -
Fe3+ diffusion extracellular to periplasm | Fe3+ [extracellular space] ⇌ Fe3+ [periplasm] | several | - | - | -
iron (III) transport via ABC system, periplasmatic | ATP [cytosol] + Fe3+ [periplasm] + H2O [cytosol] → ADP [cytosol] + Fe3+ [cytosol] + H+ [cytosol] + phosphate [cytosol] | several | 3.6.3.30 | - | -
Folate diffusion extracellular to periplasm | Folate [extracellular space] ⇌ Folate [periplasm] | several | - | - | -
Folate transport via ECF transporter, periplasmatic | ATP [cytosol] + Folate [periplasm] + H2O [cytosol] → ADP [cytosol] + Folate [cytosol] + H+ [cytosol] + phosphate [cytosol] | several | - | - | -
Formate diffusion extracellular to periplasm | Formate [extracellular space] ⇌ Formate [periplasm] | several | - | - | -
formate transport via diffusion, periplasmatic | Formate [periplasm] ⇌ Formate [cytosol] | several | - | - | -
D-Fructose diffusion extracellular to periplasm | D-Fructose [extracellular space] ⇌ D-Fructose [periplasm] | several | - | - | -
D-fructose transport in via proton symport reversible, periplasmatic | D-Fructose [periplasm] + H+ [periplasm] ⇌ D-Fructose [cytosol] + H+ [cytosol] | several | - | - | -
Fumarate diffusion extracellular to periplasm | Fumarate [extracellular space] ⇌ Fumarate [periplasm] | several | - | - | -
fumarate irreversible transport via symport, periplasmatic | Fumarate [periplasm] + H+ [periplasm] → Fumarate [cytosol] + H+ [cytosol] | several | - | - | -
galactitol diffusion extracellular to periplasm | galactitol [extracellular space] ⇌ galactitol [periplasm] | several | - | - | -
Galactitol transport via PEP:Pyr PTS, periplasmatic | galactitol [periplasm] + Phosphoenolpyruvate [cytosol] → Galactitol 1-phosphate [cytosol] + Pyruvate [cytosol] | several | - | - | -
Transport of Pyruvate Reversible via Proton Symport, periplasmatic | H+ [periplasm] + Pyruvate [periplasm] ⇌ H+ [cytosol] + Pyruvate [cytosol] | several | - | - | -
galacturonate transport in via proton symport, periplasmatic | D-Galacturonate [cytosol] + H+ [cytosol] ⇌ D-Galacturonate [periplasm] + H+ [periplasm] | several | - | - | -
D-Galacturonate diffusion extracellular to periplasm | D-Galacturonate [extracellular space] ⇌ D-Galacturonate [periplasm] | several | - | - | -
D-Glucosamine diffusion extracellular to periplasm | D-Glucosamine [extracellular space] ⇌ D-Glucosamine [periplasm] | several | - | - | -
glucosamine transport (proton symport), periplasmatic | D-Glucosamine [periplasm] + H+ [periplasm] ⇌ D-Glucosamine [cytosol] + H+ [cytosol] | several | - | - | -
gamma-butyrobetaine diffusion extracellular to periplasm | gamma-butyrobetaine [extracellular space] ⇌ gamma-butyrobetaine [periplasm] | several | - | - | -
gbbtn[c] ABC transport, periplasmatic | ATP [cytosol] + gamma-butyrobetaine [periplasm] + H2O [cytosol] → ADP [cytosol] + gamma-butyrobetaine [cytosol] + H+ [cytosol] + phosphate [cytosol] | several | - | - | -
D-glucuronate diffusion extracellular to periplasm | D-glucuronate [extracellular space] ⇌ D-glucuronate [periplasm] | several | - | - | -
glucuronate transport in via proton symport, periplasmatic | D-glucuronate [periplasm] + H+ [periplasm] ⇌ D-glucuronate [cytosol] + H+ [cytosol] | several | - | - | -
D-glucose diffusion extracellular to periplasm | D-glucose [extracellular space] ⇌ D-glucose [periplasm] | several | - | - | -
D-glucose transport via ABC system, periplasmatic | ATP [cytosol] + D-glucose [periplasm] + H2O [cytosol] → ADP [cytosol] + D-glucose [cytosol] + H+ [cytosol] + phosphate [cytosol] | several | 3.6.3.17 | - | -
L-glutamine diffusion extracellular to periplasm | L-glutamine [extracellular space] ⇌ L-glutamine [periplasm] | several | - | - | -
L-glutamine reversible transport via proton symport, periplasmatic | L-glutamine [periplasm] + H+ [periplasm] ⇌ L-glutamine [cytosol] + H+ [cytosol] | several | - | - | -
L-glutamate diffusion extracellular to periplasm | L-glutamate [extracellular space] ⇌ L-glutamate [periplasm] | several | - | - | -
L-glutamate transport via proton symport, reversible, periplasmatic | L-glutamate [periplasm] + H+ [periplasm] ⇌ L-glutamate [cytosol] + H+ [cytosol] | several | - | - | -
glycine betaine diffusion extracellular to periplasm | glycine betaine [extracellular space] ⇌ glycine betaine [periplasm] | several | - | - | -
Glycine betaine transport via ABC system, periplasmatic | ATP [cytosol] + glycine betaine [periplasm] + H2O [cytosol] → ADP [cytosol] + glycine betaine [cytosol] + H+ [cytosol] + phosphate [cytosol] | several | - | - | -
Glycerol 3-phosphate diffusion extracellular to periplasm | Glycerol 3-phosphate [extracellular space] ⇌ Glycerol 3-phosphate [periplasm] | several | - | - | -
glycerol-3-phosphate transport in via proton symport irreversible, periplasmatic | Glycerol 3-phosphate [periplasm] + H+ [periplasm] → Glycerol 3-phosphate [cytosol] + H+ [cytosol] | several | - | - | -
Glycerol diffusion extracellular to periplasm | Glycerol [extracellular space] ⇌ Glycerol [periplasm] | several | - | - | -
Glycerol Transport via Channel, periplasmatic | Glycerol [cytosol] ⇌ Glycerol [periplasm] | several | - | - | -
glycogen, structure 2 (glycogenin-1,6-{7[1,4-Glc], 4[1,4-Glc]}) diffusion extracellular to periplasm | glycogen, structure 2 (glycogenin-1,6-{7[1,4-Glc], 4[1,4-Glc]}) [extracellular space] ⇌ glycogen, structure 2 (glycogenin-1,6-{7[1,4-Glc], 4[1,4-Glc]}) [periplasm] | several | - | - | -
glycogen, structure 4 (glycogenin-1,6-{2[1,4-Glc], [1,4-Glc]}) diffusion extracellular to periplasm | glycogen, structure 4 (glycogenin-1,6-{2[1,4-Glc], [1,4-Glc]}) [extracellular space] ⇌ glycogen, structure 4 (glycogenin-1,6-{2[1,4-Glc], [1,4-Glc]}) [periplasm] | several | - | - | -
glycogen, structure 5 (glycogenin-2[1,4-Glc]) diffusion extracellular to periplasm | glycogen, structure 5 (glycogenin-2[1,4-Glc]) [extracellular space] ⇌ glycogen, structure 5 (glycogenin-2[1,4-Glc]) [periplasm] | several | - | - | -
Glycine diffusion extracellular to periplasm | Glycine [extracellular space] ⇌ Glycine [periplasm] | several | - | - | -
Glycine Reversible Transport via Proton Symport, periplasmatic | Glycine [periplasm] + H+ [periplasm] ⇌ Glycine [cytosol] + H+ [cytosol] | several | - | - | -
Guanosine diffusion extracellular to periplasm | Guanosine [extracellular space] ⇌ Guanosine [periplasm] | several | - | - | -
Guanosine Transport in via Proton Symport Reversible, periplasmatic | Guanosine [periplasm] + H+ [periplasm] ⇌ Guanosine [cytosol] + H+ [cytosol] | several | - | - | -
Oxidized glutathione diffusion extracellular to periplasm | Oxidized glutathione [extracellular space] ⇌ Oxidized glutathione [periplasm] | several | - | - | -
oxidized glutathione irreversible uniport, periplasmatic | Oxidized glutathione [periplasm] → Oxidized glutathione [cytosol] | several | - | - | -
Guanine diffusion extracellular to periplasm | Guanine [extracellular space] ⇌ Guanine [periplasm] | several | - | - | -
guanine transport in via proton symport, periplasmatic | Guanine [periplasm] + H+ [periplasm] → Guanine [cytosol] + H+ [cytosol] | several | - | - | -
Water diffusion extracellular to periplasm | H2O [extracellular space] ⇌ H2O [periplasm] | several | - | - | -
H2O Transport via Diffusion, periplasmatic | H2O [periplasm] ⇌ H2O [cytosol] | several | - | - | -
hydrogen transport, periplasmatic | Hydrogen [cytosol] ⇌ Hydrogen [periplasm] | several | - | - | -
Hydrogen diffusion extracellular to periplasm | Hydrogen [extracellular space] ⇌ Hydrogen [periplasm] | several | - | - | -
Mercury (Hg+2) ABC transporter, periplasmatic | ATP [cytosol] + H2O [cytosol] + Hg2+ [cytosol] → ADP [cytosol] + H+ [cytosol] + Hg2+ [periplasm] + phosphate [cytosol] | several | - | - | -
Hg2+ diffusion extracellular to periplasm | Hg2+ [extracellular space] ⇌ Hg2+ [periplasm] | several | - | - | -
L-histidine diffusion extracellular to periplasm | L-histidine [extracellular space] ⇌ L-histidine [periplasm] | several | - | - | -
L-histidine reversible transport via proton symport, periplasmatic | H+ [periplasm] + L-histidine [periplasm] ⇌ H+ [cytosol] + L-histidine [cytosol] | several | - | - | -
Hypoxanthine diffusion extracellular to periplasm | Hypoxanthine [extracellular space] ⇌ Hypoxanthine [periplasm] | several | - | - | -
Hypoxanthine Transport, periplasmatic | Hypoxanthine [periplasm] ⇌ Hypoxanthine [cytosol] | several | - | - | -
proton diffusion extracellular to periplasm | H+ [extracellular space] ⇌ H+ [periplasm] | several | - | - | -
L-isoleucine diffusion extracellular to periplasm | L-isoleucine [extracellular space] ⇌ L-isoleucine [periplasm] | several | - | - | -
L-isoleucine reversible transport via proton symport, periplasmatic | H+ [periplasm] + L-isoleucine [periplasm] ⇌ H+ [cytosol] + L-isoleucine [cytosol] | several | - | - | -
Indole diffusion extracellular to periplasm | Indole [extracellular space] ⇌ Indole [periplasm] | several | - | - | -
Indole transport via proton symport, reversible, periplasmatic | H+ [periplasm] + Indole [periplasm] ⇌ H+ [cytosol] + Indole [cytosol] | several | - | - | -

Subsystem: Transport, periplasmatic